Polyketide sugar unit biosynthesis - Microcystis panniformis
KEGG pathway mpk00523
Organism: Microcystis panniformis (Prokaryotes > Bacteria > Cyanobacteriota > Microcystis)
Genes are placed on KEGG's reference pathway by orthology. The organism may not use every step.
Class: Metabolism > Metabolism of terpenoids and polyketides

[dTDP-L-Rha biosynthesis, Glc-1P => dTDP-L-Rha (module M00793, complete in this genome)]
1) D-Glucose 1-phosphate => dTDP-glucose. dTTP + D-Glucose 1-phosphate <=> Diphosphate + dTDP-glucose (R02328, EC 2.7.7.24). Catalysed by glucose-1-phosphate thymidylyltransferase: VL20_6117.
2) dTDP-glucose => dTDP-4-oxo-6-deoxy-D-glucose. dTDP-glucose <=> dTDP-4-oxo-6-deoxy-D-glucose + H2O (R06513, EC 4.2.1.46). Catalysed by dTDP-glucose 4,6-dehydratase: VL20_943.
3) dTDP-4-oxo-6-deoxy-D-glucose <=> dTDP-4-dehydro-beta-L-rhamnose (R06514, EC 5.1.3.13). Catalysed by dTDP-4-dehydrorhamnose 3,5-epimerase: VL20_6115.
4) dTDP-4-dehydro-beta-L-rhamnose => dTDP-L-rhamnose. dTDP-L-rhamnose + NADP+ <=> dTDP-4-dehydro-beta-L-rhamnose + NADPH + H+ (R02777, EC 1.1.1.133). Catalysed by dTDP-4-dehydrorhamnose reductase: VL20_3771, VL20_6116.

[Modules complete in this genome]
dTDP-L-Rha biosynthesis, Glc-1P => dTDP-L-Rha (M00793)
